MapMan bin: Lipid metabolism > fatty acid biosynthesis > citrate shuttle > cytosolic NAD-dependent malate dehydrogenase
Species: Amborella trichopoda
Database: MapMan bin assignment (PLAZA 5.0)
Identifier: 5.1.1.3
Parent bin: Lipid metabolism > fatty acid biosynthesis > citrate shuttle

Genes assigned to this bin (1):
- ATR0317G129
